Glycolysis/gluconeogenesis in Escherichia coli ERR2221214
Subsystem of AGORA2 Escherichia coli ERR2221214, a genome-scale metabolic model of Escherichia coli ERR2221214, version 2.01. It holds 33 reactions and 44 genes.

1. 6-phospho-beta-glucosidase, EC 3.2.1.86
   H2O + Salicin 6-phosphate -> 2-(Hydroxymethyl)phenol + D-Glucose 6-phosphate  (cytosol)
   Genes: ERR2221214.contigs.RAST.CDS.3285 or ERR2221214.contigs.RAST.CDS.1819 or ERR2221214.contigs.RAST.CDS.3612

2. alpha-D-Glucose 6-phosphate ketol-isomerase, EC 5.3.1.9
   D-Glucose 6-phosphate <-> beta-D-glucose 6-phosphate  (cytosol)
   Genes: ERR2221214.contigs.RAST.CDS.148

3. beta-D-Glucose 6-phosphate ketol-isomerase, EC 5.3.1.9
   beta-D-glucose 6-phosphate <-> D-Fructose 6-phosphate  (cytosol)
   Genes: ERR2221214.contigs.RAST.CDS.148

4. Phosphofructokinase, EC 2.7.1.11
   ATP + D-Fructose 6-phosphate -> ADP + D-Fructose 1,6-bisphosphate + H+  (cytosol)
   Genes: ERR2221214.contigs.RAST.CDS.3774 or ERR2221214.contigs.RAST.CDS.1574

5. Fructose-Bisphosphate Aldolase, EC 4.1.2.13
   D-Fructose 1,6-bisphosphate <-> Dihydroxyacetone phosphate + Glyceraldehyde 3-phosphate  (cytosol)
   Genes: ERR2221214.contigs.RAST.CDS.3265 or ERR2221214.contigs.RAST.CDS.4187

6. Triose-Phosphate Isomerase, EC 5.3.1.1
   Dihydroxyacetone phosphate <-> Glyceraldehyde 3-phosphate  (cytosol)
   Genes: ERR2221214.contigs.RAST.CDS.1571

7. Glyceraldehyde-3-Phosphate Dehydrogenase, EC 1.2.1.12, 1.2.1.59
   Glyceraldehyde 3-phosphate + NAD+ + phosphate <-> 3-Phospho-D-glyceroyl phosphate + H+ + NADH  (cytosol)
   Genes: ERR2221214.contigs.RAST.CDS.3832 or ERR2221214.contigs.RAST.CDS.560

8. Acylphosphatase, EC 3.6.1.7
   3-Phospho-D-glyceroyl phosphate + H2O -> 3-Phospho-D-glycerate + H+ + phosphate  (cytosol)
   Genes: ERR2221214.contigs.RAST.CDS.245

9. Phosphoglycerate Kinase, EC 2.7.2.3
   3-Phospho-D-glycerate + ATP <-> 3-Phospho-D-glyceroyl phosphate + ADP  (cytosol)
   Genes: ERR2221214.contigs.RAST.CDS.3264

10. Phosphoglycerate Mutase, EC 5.4.2.1, 5.4.2.11, 5.4.2.12
   D-Glycerate 2-phosphate <-> 3-Phospho-D-glycerate  (cytosol)
   Genes: (ERR2221214.contigs.RAST.CDS.2104 or ERR2221214.contigs.RAST.CDS.1990) or ERR2221214.contigs.RAST.CDS.1696

11. Fructose-Bisphosphatase, EC 3.1.3.11
   D-Fructose 1,6-bisphosphate + H2O -> D-Fructose 6-phosphate + phosphate  (cytosol)
   Genes: (ERR2221214.contigs.RAST.CDS.3255 or ERR2221214.contigs.RAST.CDS.1565) or ERR2221214.contigs.RAST.CDS.1455

12. Glucose-6-Phosphate Isomerase, EC 5.3.1.9
   D-Glucose 6-phosphate <-> D-Fructose 6-phosphate  (cytosol)
   Genes: ERR2221214.contigs.RAST.CDS.148

13. phosphoglucomutase, EC 5.4.2.2
   beta D-Glucose 1-phosphate <-> beta-D-glucose 6-phosphate  (cytosol)
   Genes: ERR2221214.contigs.RAST.CDS.790

14. Phosphoglucomutase, EC 5.4.2.2, 5.4.2.5, 5.4.2.8
   D-Glucose 1-phosphate <-> D-Glucose 6-phosphate  (cytosol)
   Genes: ERR2221214.contigs.RAST.CDS.2214

15. Salicin 6 phosphate glucohydrolase, EC 3.2.1.86
   H2O + Salicin 6-phosphate -> 2-(Hydroxymethyl)phenol + beta-D-glucose 6-phosphate  (cytosol)
   Genes: ERR2221214.contigs.RAST.CDS.3285 or ERR2221214.contigs.RAST.CDS.1819 or ERR2221214.contigs.RAST.CDS.3612

16. Arbutin 6-phosphate glucohydrolase, EC 3.2.1.86
   Arbutin 6-phosphate + H2O -> D-Glucose 6-phosphate + Hydroquinone  (cytosol)
   Genes: ERR2221214.contigs.RAST.CDS.3612 or ERR2221214.contigs.RAST.CDS.3285 or ERR2221214.contigs.RAST.CDS.1819

17. Arbutin 6-phosphate glucohydrolase, EC 3.2.1.86
   Arbutin 6-phosphate + H2O -> beta-D-glucose 6-phosphate + Hydroquinone  (cytosol)
   Genes: ERR2221214.contigs.RAST.CDS.1819 or ERR2221214.contigs.RAST.CDS.3285 or ERR2221214.contigs.RAST.CDS.3612

18. Acetyl Coenzyme A Synthetase, EC 6.2.1.1
   Acetate + ATP + CoA -> Acetyl-CoA + AMP + Diphosphate  (cytosol)
   Genes: ERR2221214.contigs.RAST.CDS.213

19. pyruvate dehydrogenase (dihydrolipoamide) reversible, EC 2.3.1.12
   S-Acetyldihydrolipoamide + CoA <-> Acetyl-CoA + dihydrolipoamide  (cytosol)
   Genes: ERR2221214.contigs.RAST.CDS.1245

20. pyruvate dehydrogenase (dihydrolipoamide dehydrogenase), EC 1.8.1.4
   dihydrolipoamide + NAD+ -> H+ + lipoamide + NADH  (cytosol)
   Genes: ERR2221214.contigs.RAST.CDS.1244 or ERR2221214.contigs.RAST.CDS.188 or ERR2221214.contigs.RAST.CDS.1244 or ERR2221214.contigs.RAST.CDS.2547

21. alcohol dehydrogenase (ethanol), EC 1.1.1.1, 1.1.1.71
   Ethanol + NAD+ <-> Acetaldehyde + H+ + NADH  (cytosol)
   Genes: ERR2221214.contigs.RAST.CDS.2522 or ERR2221214.contigs.RAST.CDS.112 or ERR2221214.contigs.RAST.CDS.2226 or ERR2221214.contigs.RAST.CDS.1495 or ERR2221214.contigs.RAST.CDS.714 or ERR2221214.contigs.RAST.CDS.1658 or ERR2221214.contigs.RAST.CDS.2672

22. 6-phospho-beta-glucosidase, EC 3.2.1.86
   6-Phospho-beta-D-glucosyl-(1,4)-D-glucose + H2O -> D-Glucose 6-phosphate + D-glucose  (cytosol)
   Genes: ERR2221214.contigs.RAST.CDS.1819 or ERR2221214.contigs.RAST.CDS.3285 or ERR2221214.contigs.RAST.CDS.3612

23. aldose 1-epimerase (glucose), reversible, EC 5.1.3.3
   beta D-glucose <-> D-glucose  (cytosol)
   Genes: ERR2221214.contigs.RAST.CDS.1989 or ERR2221214.contigs.RAST.CDS.1655

24. Hexokinase (D-Glucose:ATP), EC 2.7.1.1, 2.7.1.2
   ATP + D-glucose -> ADP + D-Glucose 6-phosphate + H+  (cytosol)
   Genes: ERR2221214.contigs.RAST.CDS.4471

25. Enolase, EC 4.2.1.11
   D-Glycerate 2-phosphate <-> H2O + Phosphoenolpyruvate  (cytosol)
   Genes: ERR2221214.contigs.RAST.CDS.3414

26. Pyruvate Kinase, EC 2.7.1.40
   ADP + H+ + Phosphoenolpyruvate -> ATP + Pyruvate  (cytosol)
   Genes: ERR2221214.contigs.RAST.CDS.3726 or ERR2221214.contigs.RAST.CDS.3911

27. L-Lactate Dehydrogenase, EC 1.1.1.27
   L-lactate + NAD+ <-> H+ + NADH + Pyruvate  (cytosol)
   Genes: ERR2221214.contigs.RAST.CDS.1689

28. phosphoenolpyruvate synthase, EC 2.7.9.2
   ATP + H2O + Pyruvate -> AMP + 2 H+ + Phosphoenolpyruvate + phosphate  (cytosol)
   Genes: ERR2221214.contigs.RAST.CDS.3753

29. fructose-1-phosphate kinase, EC 2.7.1.56
   ATP + D-Fructose 1-phosphate -> ADP + D-Fructose 1,6-bisphosphate + H+  (cytosol)
   Genes: ERR2221214.contigs.RAST.CDS.4259 and unknown gene

30. Glucose-1-phosphatase, irreversible
   D-Glucose 1-phosphate + H2O -> D-glucose + phosphate  (cytosol)
   Genes: ERR2221214.contigs.RAST.CDS.834

31. glucose-1-phosphate adenylyltransferase, EC 2.7.7.27
   ATP + D-Glucose 1-phosphate + H+ -> ADP alpha-D-glucoside(2-) + Diphosphate  (cytosol)
   Genes: unknown gene and ERR2221214.contigs.RAST.CDS.2782

32. ATPD-glucose 6-phosphotransferase, EC 2.7.1.1
   ATP + beta D-glucose -> ADP + beta-D-glucose 6-phosphate + H+  (cytosol)
   Genes: ERR2221214.contigs.RAST.CDS.4471

33. Phosphofructokinase, EC 2.7.1.11
   ATP + D-Tagatose 6-phosphate -> ADP + H+ + D-Tagatose 1,6-biphosphate  (cytosol)
   Genes: (unknown gene and ERR2221214.contigs.RAST.CDS.4259) or ERR2221214.contigs.RAST.CDS.1574

Genes: ERR2221214.contigs.RAST.CDS.3285, ERR2221214.contigs.RAST.CDS.1819, ERR2221214.contigs.RAST.CDS.3612, ERR2221214.contigs.RAST.CDS.213, ERR2221214.contigs.RAST.CDS.245, ERR2221214.contigs.RAST.CDS.2522, ERR2221214.contigs.RAST.CDS.112, ERR2221214.contigs.RAST.CDS.2226, ERR2221214.contigs.RAST.CDS.1495, ERR2221214.contigs.RAST.CDS.714, ERR2221214.contigs.RAST.CDS.1658, ERR2221214.contigs.RAST.CDS.2672, ERR2221214.contigs.RAST.CDS.3414, ERR2221214.contigs.RAST.CDS.3265, ERR2221214.contigs.RAST.CDS.4187, ERR2221214.contigs.RAST.CDS.3255, ERR2221214.contigs.RAST.CDS.1565, ERR2221214.contigs.RAST.CDS.1455, ERR2221214.contigs.RAST.CDS.4259, ERR2221214.contigs.RAST.CDS.834, ERR2221214.contigs.RAST.CDS.148, ERR2221214.contigs.RAST.CDS.1989, ERR2221214.contigs.RAST.CDS.1655, ERR2221214.contigs.RAST.CDS.3832, ERR2221214.contigs.RAST.CDS.560, ERR2221214.contigs.RAST.CDS.2782, ERR2221214.contigs.RAST.CDS.4471, ERR2221214.contigs.RAST.CDS.1689, ERR2221214.contigs.RAST.CDS.1245, ERR2221214.contigs.RAST.CDS.1244, ERR2221214.contigs.RAST.CDS.188, ERR2221214.contigs.RAST.CDS.2547, ERR2221214.contigs.RAST.CDS.3774, ERR2221214.contigs.RAST.CDS.1574, ERR2221214.contigs.RAST.CDS.3264, ERR2221214.contigs.RAST.CDS.2104, ERR2221214.contigs.RAST.CDS.1990, ERR2221214.contigs.RAST.CDS.1696, ERR2221214.contigs.RAST.CDS.2214, ERR2221214.contigs.RAST.CDS.790, ERR2221214.contigs.RAST.CDS.3753, ERR2221214.contigs.RAST.CDS.3726, ERR2221214.contigs.RAST.CDS.3911, ERR2221214.contigs.RAST.CDS.1571